Pathway: Sulfoquinovose metabolism - Natrinema versiforme
KEGG pathway nvr00566
Organism: Natrinema versiforme (Prokaryotes > Archaea > Methanobacteriota > Natrinema)
Projected from a reference pathway through KEGG orthologs, so not all of it need apply to this organism.

## Reactions
- UDP-glucose => UDP-6-sulfoquinovose. UDP-glucose + Sulfite <=> UDP-6-sulfoquinovose + H2O (R05775, EC 3.13.1.1). Catalysed by UDP-sulfoquinovose synthase: FEJ81_21615.
- (2R)-3-Sulfolactate <=> 3-Sulfopyruvate. (2R)-3-Sulfolactate + NAD+ <=> 3-Sulfopyruvate + NADH + H+ (R07136, EC 1.1.1.37). Catalysed by malate dehydrogenase: FEJ81_18315.
